Pathway: Ubiquinone and other terpenoid-quinone biosynthesis - Elioraea tepida
KEGG pathway elio00130
Organism: Elioraea tepida (Prokaryotes > Bacteria > Alphaproteobacteria > Elioraea)
Projected from a reference pathway through KEGG orthologs, so not all of it need apply to this organism.
Class: Metabolism > Metabolism of cofactors and vitamins

[Ubiquinone biosynthesis, prokaryotes, chorismate (+ polyprenyl-PP) => ubiquinol (module M00117, partly present)]
1. Chorismate <=> 4-Hydroxybenzoate. Reaction R01302. No gene is listed for this step.
2. 4-Hydroxybenzoate + all-trans-Polyprenyl diphosphate => 4-Hydroxy-3-polyprenylbenzoate. all-trans-Polyprenyl diphosphate + 4-Hydroxybenzoate <=> 4-Hydroxy-3-polyprenylbenzoate + Diphosphate (R05000, EC 2.5.1.39). Catalysed by 4-hydroxybenzoate polyprenyltransferase: ubiA (KO353_14640).
3. 4-Hydroxy-3-polyprenylbenzoate => 2-Polyprenylphenol. Reaction R04985. No gene is listed for this step.
4. 2-Polyprenylphenol => 2-Polyprenyl-6-hydroxyphenol. Reaction R08768. No gene is listed for this step.
5. 2-Polyprenyl-6-hydroxyphenol => 2-Polyprenyl-6-methoxyphenol. 2-Polyprenyl-6-hydroxyphenol + S-Adenosyl-L-methionine <=> 2-Polyprenyl-6-methoxyphenol + S-Adenosyl-L-homocysteine (R08769, EC 2.1.1.222). Catalysed by 2-polyprenyl-6-hydroxyphenyl methylase / 3-demethylubiquinone-9 3-methyltransferase: ubiG (KO353_04660).
6. 2-Polyprenyl-6-methoxyphenol => 2-Methoxy-6-all-trans-polyprenyl-1,4-benzoquinol. 2-Polyprenyl-6-methoxyphenol + Oxygen <=> 2-Methoxy-6-all-trans-polyprenyl-1,4-benzoquinol + H2O (R12658, EC 1.14.13.-). Catalysed by 2-octaprenyl-6-methoxyphenol hydroxylase: KO353_07530.
7. 2-Methoxy-6-all-trans-polyprenyl-1,4-benzoquinol => 5-Methoxy-2-methyl-3-(all-trans-polyprenyl)benzene-1,4-diol. S-Adenosyl-L-methionine + 2-Methoxy-6-all-trans-polyprenyl-1,4-benzoquinol <=> S-Adenosyl-L-homocysteine + 5-Methoxy-2-methyl-3-(all-trans-polyprenyl)benzene-1,4-diol (R09737, EC 2.1.1.201). Catalysed by demethylmenaquinone methyltransferase / 2-methoxy-6-polyprenyl-1,4-benzoquinol methylase: KO353_10565.
8. 5-Methoxy-2-methyl-3-(all-trans-polyprenyl)benzene-1,4-diol => 3-Demethylubiquinol. 5-Methoxy-2-methyl-3-(all-trans-polyprenyl)benzene-1,4-diol + Reduced acceptor + Oxygen <=> 3-Demethylubiquinol + Acceptor + H2O (R12067, EC 1.14.99.60). Catalysed by 3-demethoxyubiquinol 3-hydroxylase: KO353_13595, KO353_06890.
9. 3-Demethylubiquinol => Ubiquinol. S-Adenosyl-L-methionine + 3-Demethylubiquinol <=> S-Adenosyl-L-homocysteine + Ubiquinol (R12657, EC 2.1.1.64). Catalysed by 2-polyprenyl-6-hydroxyphenyl methylase / 3-demethylubiquinone-9 3-methyltransferase: ubiG.

[Further reactions]
- Demethylmenaquinol => Menaquinol. Demethylmenaquinol + S-Adenosyl-L-methionine <=> Menaquinol + S-Adenosyl-L-homocysteine (R09736, EC 2.1.1.163). Catalysed by demethylmenaquinone methyltransferase / 2-methoxy-6-polyprenyl-1,4-benzoquinol methylase: KO353_10565.
- Links 2-Polyprenyl-3-methyl-6-methoxy-1,4-benzoquinone and 2-Polyprenyl-3-methyl-5-hydroxy-6-methoxy-1,4-benzoquinone. 2-Polyprenyl-3-methyl-6-methoxy-1,4-benzoquinone + Reduced acceptor + Oxygen <=> 2-Polyprenyl-3-methyl-5-hydroxy-6-methoxy-1,4-benzoquinone + Acceptor + H2O (R08775, EC 1.14.13.-). Catalysed by 3-demethoxyubiquinol 3-hydroxylase: KO353_13595, KO353_06890.
- 2-Polyprenyl-6-methoxyphenol + Oxygen <=> 2-Polyprenyl-6-methoxy-1,4-benzoquinone + H2O (R08773, EC 1.14.13.-). Catalysed by 2-octaprenyl-6-methoxyphenol hydroxylase: KO353_07530.
- 2-Polyprenyl-6-methoxy-1,4-benzoquinone + S-Adenosyl-L-methionine <=> 2-Polyprenyl-3-methyl-6-methoxy-1,4-benzoquinone + S-Adenosyl-L-homocysteine (R08774). Catalysed by demethylmenaquinone methyltransferase / 2-methoxy-6-polyprenyl-1,4-benzoquinol methylase: KO353_10565.
